# Lysine biosynthesis - Francisella halioticida
KEGG pathway fha00300
Organism: Francisella halioticida (Prokaryotes > Bacteria > other Gammaproteobacteria > Francisella)
Derived from the reference map by orthology, which does not show that the pathway is active here.
Class: Metabolism > Amino acid metabolism

Lysine biosynthesis, succinyl-DAP pathway, aspartate => lysine (module M00016, partly present):
Step 1: L-Aspartate => 4-Phospho-L-aspartate. ATP + L-Aspartate <=> ADP + 4-Phospho-L-aspartate (R00480, EC 2.7.2.4). Catalysed by aspartate kinase: CDV26_01795; bifunctional aspartokinase / homoserine dehydrogenase 1: CDV26_08465.
Step 2: 4-Phospho-L-aspartate => L-Aspartate 4-semialdehyde. L-Aspartate 4-semialdehyde + Orthophosphate + NADP+ <=> 4-Phospho-L-aspartate + NADPH + H+ (R02291, EC 1.2.1.11). Catalysed by aspartate-semialdehyde dehydrogenase: asd (CDV26_08470).
Step 3: L-Aspartate 4-semialdehyde => (2S,4S)-4-Hydroxy-2,3,4,5-tetrahydrodipicolinate. L-Aspartate 4-semialdehyde + Pyruvate <=> (2S,4S)-4-Hydroxy-2,3,4,5-tetrahydrodipicolinate + H2O (R10147, EC 4.3.3.7). Catalysed by 4-hydroxy-tetrahydrodipicolinate synthase: CDV26_01805.
Step 4: (2S,4S)-4-Hydroxy-2,3,4,5-tetrahydrodipicolinate => 2,3,4,5-Tetrahydrodipicolinate. 2,3,4,5-Tetrahydrodipicolinate + NAD+ + H2O <=> (2S,4S)-4-Hydroxy-2,3,4,5-tetrahydrodipicolinate + NADH + H+ (R04198, EC 1.17.1.8). Catalysed by 4-hydroxy-tetrahydrodipicolinate reductase: CDV26_01800. Alternatively: 2,3,4,5-Tetrahydrodipicolinate + NADP+ + H2O <=> (2S,4S)-4-Hydroxy-2,3,4,5-tetrahydrodipicolinate + NADPH + H+ (R04199, EC 1.17.1.8). Catalysed by 4-hydroxy-tetrahydrodipicolinate reductase: CDV26_01800.
Step 5: 2,3,4,5-Tetrahydrodipicolinate => N-Succinyl-2-L-amino-6-oxoheptanedioate. Succinyl-CoA + 2,3,4,5-Tetrahydrodipicolinate + H2O <=> CoA + N-Succinyl-2-L-amino-6-oxoheptanedioate (R04365, EC 2.3.1.117). Catalysed by 2,3,4,5-tetrahydropyridine-2,6-dicarboxylate N-succinyltransferase: CDV26_01810.
Step 6: N-Succinyl-2-L-amino-6-oxoheptanedioate <=> N-Succinyl-LL-2,6-diaminoheptanedioate. Reaction R04475. No gene is listed for this step.
Step 7: N-Succinyl-LL-2,6-diaminoheptanedioate => LL-2,6-Diaminoheptanedioate. Reaction R02734. No gene is listed for this step.
Step 8: LL-2,6-Diaminoheptanedioate <=> meso-2,6-Diaminoheptanedioate. Reaction R02735. No gene is listed for this step.
Step 9: meso-2,6-Diaminoheptanedioate => L-Lysine. meso-2,6-Diaminoheptanedioate <=> L-Lysine + CO2 (R00451, EC 4.1.1.20). Catalysed by diaminopimelate decarboxylase: CDV26_01815, CDV26_07400.

Further reactions:
* meso-2,6-Diaminoheptanedioate => UDP-N-acetylmuramoyl-L-alanyl-gamma-D-glutamyl-meso-2,6-diaminopimelate. ATP + UDP-N-acetylmuramoyl-L-alanyl-D-glutamate + meso-2,6-Diaminoheptanedioate <=> ADP + Orthophosphate + UDP-N-acetylmuramoyl-L-alanyl-gamma-D-glutamyl-meso-2,6-diaminopimelate (R02788, EC 6.3.2.13). Catalysed by UDP-N-acetylmuramoyl-L-alanyl-D-glutamate--2,6-diaminopimelate ligase: CDV26_08490.
* UDP-N-acetylmuramoyl-L-alanyl-gamma-D-glutamyl-meso-2,6-diaminopimelate => UDP-N-acetylmuramoyl-L-alanyl-D-glutamyl-6-carboxy-L-lysyl-D-alanyl-D-alanine. ATP + UDP-N-acetylmuramoyl-L-alanyl-gamma-D-glutamyl-meso-2,6-diaminopimelate + D-Alanyl-D-alanine <=> ADP + Orthophosphate + UDP-N-acetylmuramoyl-L-alanyl-D-glutamyl-6-carboxy-L-lysyl-D-alanyl-D-alanine (R04617, EC 6.3.2.10). Catalysed by UDP-N-acetylmuramoyl-tripeptide--D-alanyl-D-alanine ligase: CDV26_08480.
* L-Homoserine <=> L-Aspartate 4-semialdehyde. L-Homoserine + NAD+ <=> L-Aspartate 4-semialdehyde + NADH + H+ (R01773, EC 1.1.1.3). Catalysed by bifunctional aspartokinase / homoserine dehydrogenase 1: CDV26_08465.
* L-Homoserine <=> L-Aspartate 4-semialdehyde. L-Homoserine + NADP+ <=> L-Aspartate 4-semialdehyde + NADPH + H+ (R01775, EC 1.1.1.3). Catalysed by bifunctional aspartokinase / homoserine dehydrogenase 1: CDV26_08465.
